Organism: Citrus clementina
Source: MapMan bin assignment (PLAZA 5.0)

Genes assigned to this bin (15):
- LOC18034043 (zinc transporter 2)
- LOC18051888 (probable zinc transporter 10)
- LOC18032278 (zinc transporter 1)
- Ciclev10018061m.g
- LOC18038944 (zinc transporter 8)
- LOC18055488 (zinc transporter 4, chloroplastic)
- LOC18055127 (zinc transporter 2)
- LOC18039057 (zinc transporter 8)
- Ciclev10010630m.g
- LOC18054848 (zinc transporter 4, chloroplastic)
- LOC18050857 (zinc transporter 8)
- LOC18034275 (zinc transporter 6, chloroplastic)
- LOC18044042 (fe(2+) transport protein 1)
- LOC18031258 (zinc transporter 1)
- Ciclev10010460m.g

MapMan bin: Solute transport > carrier-mediated transport > ZIP family > metal cation transporter (ZIP)
Identifier: 24.2.11.1
Parent bin: Solute transport > carrier-mediated transport > ZIP family
